Coenzyme metabolism > iron-sulfur cluster assembly machinery > mitochondrial ISC system > assembly phase > adrenodoxin
Sequoiadendron giganteum, MapMan bin assignment (PLAZA 5.0)

Identifier: 7.11.2.1.5
Parent bin: Coenzyme metabolism > iron-sulfur cluster assembly machinery > mitochondrial ISC system > assembly phase

Genes assigned to this bin (1):
- SEGI_38970
